# Protein modification > phosphorylation > TKL protein kinase superfamily > protein kinase (LRK10-1-like)

Organism: Vanilla planifolia
Source: MapMan bin assignment (PLAZA 5.0)

Genes assigned to this bin (8):
- HPP92_003918
- HPP92_021731
- HPP92_023133
- HPP92_027413
- HPP92_002963
- HPP92_021593
- HPP92_006404
- HPP92_027128

Identifier: 18.4.1.20
Parent bin: Protein modification > phosphorylation > TKL protein kinase superfamily
